L-threonine degradation via oxydo-reductase pathway in Epilithonimonas hominis

Class: Amino-acid degradation. Proteins placed by automatic annotation (unreviewed entries).

Sub-pathway: glycine from L-threonine
Step 2 of 2: glycine C-acetyltransferase (EC 2.3.1.29). Genes: kbl (SAMN05421793_15218, A0A1H6M3S1)
  glycine + acetyl-CoA = (2S)-2-amino-3-oxobutanoate + CoA [RHEA:20736]
